# Cytoskeleton organisation > microtubular network > Kinesin microtubule-based motor protein activities

Organism: Medicago truncatula
Source: MapMan bin assignment (PLAZA 5.0)

Cytoskeleton organisation > microtubular network > Kinesin microtubule-based motor protein activities > motor protein (Kinesin-12) (7):
- Medtr8g080910
- Medtr3g055940
- Medtr4g123730
- Medtr3g084790
- Medtr2g087840
- Medtr4g087040
- Medtr5g094310

Cytoskeleton organisation > microtubular network > Kinesin microtubule-based motor protein activities > motor protein (Kinesin-13) (4):
Medtr2g101990, Medtr2g436650, Medtr4g119980, Medtr6g086735

Cytoskeleton organisation > microtubular network > Kinesin microtubule-based motor protein activities > motor protein (Kinesin-14) (24):
Medtr8g098230 Medtr7g091290 Medtr7g113520 Medtr1g083770 Medtr3g060900 Medtr1g081800 Medtr7g109130 Medtr1g087880 Medtr4g081390 Medtr5g049820 Medtr8g072430 Medtr7g112420 Medtr2g082570 Medtr5g096570 Medtr8g471180 Medtr5g049620 Medtr4g092140 Medtr2g069950 Medtr6g084490 Medtr2g010760 Medtr5g025100 Medtr1g082920 Medtr8g104200 Medtr5g031470

Cytoskeleton organisation > microtubular network > Kinesin microtubule-based motor protein activities > motor protein (Kinesin-U) (2):
- Medtr7g075060
- Medtr5g011500

Cytoskeleton organisation > microtubular network > Kinesin microtubule-based motor protein activities > motor protein (Kinesin-4) (5):
Medtr1g018940, Medtr3g102170, Medtr4g094882, Medtr3g100270, Medtr5g066320

Cytoskeleton organisation > microtubular network > Kinesin microtubule-based motor protein activities > motor protein (Kinesin-5) (4):
Medtr2g096010 Medtr1g067630 Medtr7g105030 Medtr1g059730

Cytoskeleton organisation > microtubular network > Kinesin microtubule-based motor protein activities > motor protein (Kinesin-6) (1):
Medtr3g113630

Cytoskeleton organisation > microtubular network > Kinesin microtubule-based motor protein activities > motor protein (Kinesin-7) (11):
- Medtr1g017540
- Medtr1g484960
- Medtr3g113110
- Medtr3g117330
- Medtr4g071210
- Medtr4g071900
- Medtr4g124650
- Medtr5g021650
- Medtr6g082470
- Medtr7g093720
- Medtr8g076190

Cytoskeleton organisation > microtubular network > Kinesin microtubule-based motor protein activities > motor protein (Kinesin-8) (2):
- Medtr2g055910
- Medtr4g112350

Cytoskeleton organisation > microtubular network > Kinesin microtubule-based motor protein activities > motor protein (Kinesin-10) (3):
Medtr6g053680, Medtr7g061020, Medtr1g075680

Identifier: 20.1.3
Parent bin: Cytoskeleton organisation > microtubular network
Child terms with annotated genes: Cytoskeleton organisation > microtubular network > Kinesin microtubule-based motor protein activities > motor protein (Kinesin-12) (7); Cytoskeleton organisation > microtubular network > Kinesin microtubule-based motor protein activities > motor protein (Kinesin-13) (4); Cytoskeleton organisation > microtubular network > Kinesin microtubule-based motor protein activities > motor protein (Kinesin-14) (24); Cytoskeleton organisation > microtubular network > Kinesin microtubule-based motor protein activities > motor protein (Kinesin-U) (2); Cytoskeleton organisation > microtubular network > Kinesin microtubule-based motor protein activities > motor protein (Kinesin-4) (5); Cytoskeleton organisation > microtubular network > Kinesin microtubule-based motor protein activities > motor protein (Kinesin-5) (4); Cytoskeleton organisation > microtubular network > Kinesin microtubule-based motor protein activities > motor protein (Kinesin-6) (1); Cytoskeleton organisation > microtubular network > Kinesin microtubule-based motor protein activities > motor protein (Kinesin-7) (11); Cytoskeleton organisation > microtubular network > Kinesin microtubule-based motor protein activities > motor protein (Kinesin-8) (2); Cytoskeleton organisation > microtubular network > Kinesin microtubule-based motor protein activities > motor protein (Kinesin-10) (3)
